Organism: Brassica napus
Source: MapMan bin assignment (PLAZA 5.0)

Genes assigned to this bin (2):
- C08p49720
- A09p65640

MapMan bin: Phytohormone action > auxin > biosynthesis > indole-3-acetamide (IAM) pathway > indole-3-acetamide hydrolase
Identifier: 11.2.1.2.1
Parent bin: Phytohormone action > auxin > biosynthesis > indole-3-acetamide (IAM) pathway
